Chorismate biosynthesis in Handroanthus impetiginosus

Class: Metabolic intermediate biosynthesis. Proteins placed by automatic annotation (unreviewed entries).

Sub-pathway: chorismate from D-erythrose 4-phosphate and phosphoenolpyruvate
Step 1 of 7: 3-deoxy-7-phosphoheptulonate synthase (EC 2.5.1.54). Genes: CDL12_17214 (A0A2G9GY42), CDL12_14469 (A0A2G9H5X7), CDL12_12650 (A0A2G9HB38), CDL12_10906 (A0A2G9HFZ9), CDL12_10469 (A0A2G9HH51)
  D-erythrose 4-phosphate + phosphoenolpyruvate + H2O = 7-phospho-2-dehydro-3-deoxy-D-arabino-heptonate + phosphate [RHEA:14717]
Step 5 of 7: shikimate kinase (EC 2.7.1.71). Genes: CDL12_07085 (A0A2G9HRR9), CDL12_00358 (A0A2G9IAT3)
  shikimate + ATP = 3-phosphoshikimate + ADP + H(+) [RHEA:13121]
Step 6 of 7: 3-phosphoshikimate 1-carboxyvinyltransferase (EC 2.5.1.19). Genes: CDL12_22137 (A0A2G9GJ58), CDL12_15595 (A0A2G9H2R6)
  3-phosphoshikimate + phosphoenolpyruvate = 5-O-(1-carboxyvinyl)-3-phosphoshikimate + phosphate [RHEA:21256]

Not placed at a step:
Other members. Genes: CDL12_17712 (A0A2G9GWQ0), CDL12_12999 (A0A2G9HA31)
